A KEGG organism pathway
Organism: Opacimonas immobilis (Prokaryotes > Bacteria > other Gammaproteobacteria > Opacimonas)
Derived from the reference map by orthology, which does not show that the pathway is active here.
Only part of this genome's gene assignments is listed here.

Reaction sequence 1 (genes listed for only part of it):
(1) Sulfate <=> Adenylyl sulfate. ATP + Sulfate <=> Diphosphate + Adenylyl sulfate (R00529, EC 2.7.7.4). Catalysed by sulfate adenylyltransferase subunit 1: cysN (ACM613_07230); sulfate adenylyltransferase subunit 2: cysD (ACM613_07245).
(2) Adenylyl sulfate => 3'-Phosphoadenylyl sulfate. ATP + Adenylyl sulfate <=> ADP + 3'-Phosphoadenylyl sulfate (R00509, EC 2.7.1.25). Catalysed by adenylylsulfate kinase: cysC (ACM613_07240).
(3) 3'-Phosphoadenylyl sulfate => Sulfite. Reaction R02021.
(4) Sulfite <=> Hydrogen sulfide. Hydrogen sulfide + 3 NADP+ + 3 H2O <=> Sulfite + 3 NADPH + 3 H+ (R00858, EC 1.8.1.2). Catalysed by sulfite reductase (NADPH) hemoprotein beta-component: cysI (ACM613_00760).

Further reactions:
O-Acetyl-L-serine + Hydrogen sulfide => L-Cysteine. O-Acetyl-L-serine + Hydrogen sulfide <=> L-Cysteine + Acetate (R00897, EC 2.5.1.47). Catalysed by cysteine synthase: cysK (ACM613_08445).
3'-Phosphoadenylyl sulfate => Adenylyl sulfate. 3'-Phosphoadenylyl sulfate + H2O <=> Adenylyl sulfate + Orthophosphate (R00508, EC 3.1.3.7). Catalysed by 3'(2'), 5'-bisphosphate nucleotidase: cysQ (ACM613_02415), cysQ (ACM613_07235).
Thiosulfate => Sulfite. Thiosulfate + Cyanide ion <=> Sulfite + Thiocyanate (R01931, EC 2.8.1.1). Catalysed by thiosulfate sulfurtransferase: glpE (ACM613_03570).

This pathway is Sulfur metabolism - Opacimonas immobilis.
KEGG pathway oim00920
Class: Metabolism > Energy metabolism

Modules complete in this genome:
Assimilatory sulfate reduction, sulfate => H2S (M00176)
